Organism: Marnyiella aurantia CX-624, genome GCF_014041915.1 (Bacteroidota); 2 of 10 orthologous groups of one pathway present.

- MetC, Cystathionine gamma-synthase (COG0626; EC 2.5.1.48): H1R16_RS00295 (WP_181886222.1, 379 aa), H1R16_RS02675 (WP_181885787.1, 405 aa)
  O-succinyl-L-homoserine + L-cysteine = L,L-cystathionine + succinate + H(+)
- MetK, S-adenosylmethionine synthetase (COG0192; EC 2.5.1.6): H1R16_RS06820 (WP_181887318.1, 426 aa)
  L-methionine + ATP + H2O = S-adenosyl-L-methionine + phosphate + diphosphate
Not found in this genome: ThrA (COG0460), MetA (COG1897), MET2 (COG2021), MET17 (COG2873), MetE (COG0620), MetH1 (COG0646), MetH2 (COG1410), MetK2 (COG1812)

Pathway or system: Methionine biosynthesis.
